Protein lipoylation via endogenous pathway in Kangiella koreensis DSM 16069

Class: Protein modification. Proteins placed by automatic annotation (unreviewed entries).

Sub-pathway: protein N(6)-(lipoyl)lysine from octanoyl-[acyl-carrier-protein]
Step 1 of 2: lipoyl(octanoyl) transferase (EC 2.3.1.181). Genes: lipB (Kkor_0336, C7R7K8)
  octanoyl-[ACP] + L-lysyl-[protein] = N(6)-octanoyl-L-lysyl-[protein] + holo-[ACP] + H(+) [RHEA:17665]
Step 2 of 2: lipoyl synthase (EC 2.8.1.8). Genes: lipA (Kkor_0337, C7R7K9)
  [[Fe-S] cluster scaffold protein carrying a second [4Fe-4S](2+) cluster] + N(6)-octanoyl-L-lysyl-[protein] + 2 oxidized [2Fe-2S]-[ferredoxin] + 2 S-adenosyl-L-methionine + 4 H(+) = [[Fe-S] cluster scaffold protein] + N(6)-[(R)-dihydrolipoyl]-L-lysyl-[protein] + 4 Fe(3+) + 2 hydrogen sulfide + 2 5'-deoxyadenosine + 2 L-methionine + 2 reduced [2Fe-2S]-[ferredoxin] [RHEA:16585]
